Organism: Caldanaerobacter subterraneus sub tengcongensis MB4, genome GCF_000007085.1 (Clostridia); 4 of 9 orthologous groups of one pathway present.

- PncB, Nicotinate phosphoribosyltransferase (COG1488; EC 6.3.4.21): TTE_RS04200 (WP_011025261.1, 344 aa)
  5-phospho-alpha-D-ribose 1-diphosphate + nicotinate + ATP + H2O = nicotinate beta-D-ribonucleotide + ADP + phosphate + diphosphate
- NadD, Nicotinate mononucleotide adenylyltransferase (COG1057; EC 2.7.7.18): TTE_RS04410 (WP_011025294.1, 209 aa)
  nicotinate beta-D-ribonucleotide + ATP + H(+) = deamido-NAD(+) + diphosphate
- NadE, NAD+ synthase (COG0171; EC 6.3.1.5): TTE_RS03090 (WP_011025050.1, 543 aa)
  deamido-NAD(+) + NH4(+) + ATP = AMP + diphosphate + NAD(+) + H(+)
- PncC, Nicotinamide mononucleotide deamidase (COG1546; EC 3.5.1.42): TTE_RS06565 (WP_009610686.1, 412 aa)
  beta-nicotinamide D-ribonucleotide + H2O = nicotinate beta-D-ribonucleotide + NH4(+)
Not found in this genome: NadB (COG0029), NadA (COG0379), NadC (COG0157), NadR (COG1056), NadR3 (COG3172)

Pathway or system: NAD biosynthesis.
